Organism: Trichophyton equinum CBS 127.97. Proteins placed by automatic annotation (unreviewed entries).

Sub-pathway: AMP from IMP
Step 1 of 2: adenylosuccinate synthase (EC 6.3.4.4). Genes: TEQG_03623 (F2PRA3)
  IMP + L-aspartate + GTP = N(6)-(1,2-dicarboxyethyl)-AMP + GDP + phosphate + 2 H(+) [RHEA:15753]
Step 2 of 2: adenylosuccinate lyase (EC 4.3.2.2). Genes: TEQG_06514 (F2Q0A0)
  N(6)-(1,2-dicarboxyethyl)-AMP = fumarate + AMP [RHEA:16853]
  (2S)-2-[5-amino-1-(5-phospho-beta-D-ribosyl)imidazole-4-carboxamido]succinate = 5-amino-1-(5-phospho-beta-D-ribosyl)imidazole-4-carboxamide + fumarate [RHEA:23920]

Pathway: AMP biosynthesis via de novo pathway (purine metabolism) in Trichophyton equinum CBS 127.97.
